Organism: Tellurirhabdus rosea U15T, genome GCF_026278345.1 (Bacteroidota); 1 of 18 orthologous groups of one pathway present.

- TraF, Type IV secretion/DNA transfer system protease TraF (COG4959): ORG26_RS21870 (WP_266365647.1, 389 aa)
Not found in this genome: VirB1 (COG6031), VirB2 (COG3838), VirB3 (COG3702), VirB4 (COG3451), VirB5 (COG6032), VirB6 (COG3704), VirB7 (COG6033), VirB8 (COG3736), VirB9 (COG3504), VirB10 (COG2948), VirB11 (COG0630), VirD2 (COG3843), VirD4 (COG3505), VirJ (COG3946), TrbD (COG5268), TrbF (COG3701), TrbL (COG3846)

Pathway or system: Type IV secretion system.
